Carbohydrate-active enzymes of one genome, by CAZy family (locus or protein name [GenBank protein]).
Glycoside Hydrolases (GH) in 146 proteins; GlycosylTransferases (GT) in 70 proteins; Polysaccharide Lyases (PL) in 9 proteins; Carbohydrate Esterases (CE) in 10 proteins; Auxiliary Activitys (AA) in 3 proteins; Carbohydrate-Binding Modules (CBM) in 97 proteins

GH1
  STAUR_5372 [ADO73143.1]
  STAUR_6015 [ADO73775.1]
  STAUR_0867 [ADO68671.1]
  STAUR_6863 [ADO74619.1]
GH2
  STAUR_6683 [ADO74440.1]
GH2+CBM32+CBM32+CBM32
  STAUR_1759 [ADO69563.1]
GH2+CBM42+CBM42
  STAUR_3988 [ADO71776.1]
  STAUR_4230 [ADO72012.1]
  STAUR_1449 [ADO69253.1]
GH3
  STAUR_0096 [ADO67905.1]
  STAUR_1851 (CelA) [ADO69655.1]
  STAUR_3865 [ADO71653.1]
  STAUR_8167 [ADO75922.1]
  STAUR_1279 [ADO69083.1]
  STAUR_1618 (BglX) [ADO69422.1]
  STAUR_3178 [ADO70970.1]
  STAUR_5371 [ADO73142.1]
GH4
  STAUR_1384 [ADO69188.1]
GH5
  STAUR_1119 [ADO68923.1]
  STAUR_3107 [ADO70899.1]
GH6+CBM3
  STAUR_2875 (GuxA) [ADO70667.1]
GH10
  STAUR_7660 (XynZ) [ADO75415.1]
GH10+CBM13
  STAUR_7015 [ADO74771.1]
GH13
  STAUR_4171 [ADO71953.1]
  STAUR_1293 [ADO69097.1]
  STAUR_2365 (Amy13I) [ADO70169.1]
  STAUR_2933 [ADO70725.1]
  STAUR_3815 [ADO71603.1]
  STAUR_7137 [ADO74893.1]
  STAUR_2308 [ADO70112.1]
  STAUR_4170 (TreS) [ADO71952.1]
GH13+CBM20
  STAUR_7765 [ADO75520.1]
GH15
  STAUR_5354 [ADO73125.1]
GH16
  STAUR_5706 [ADO73468.1]
  STAUR_5284 [ADO73055.1]
  STAUR_7333 (fragment) [ADO75089.1]
GH16+CBM4
  STAUR_4375 [ADO72155.1]
GH16+CBM61
  STAUR_2849 [ADO70641.1]
GH16+CBM96
  STAUR_7334 (fragment) [ADO75090.1]
GH18
  STAUR_7642 [ADO75397.1]
  STAUR_8198 [ADO75953.1]
GH18+CBM5
  STAUR_1063 [ADO68867.1]
GH18+CBM61
  STAUR_3861 [ADO71649.1]
GH20
  STAUR_5314 [ADO73085.1]
GH23
  STAUR_4500 [ADO72280.1]
  STAUR_0344 [ADO68153.1]
  STAUR_1419 [ADO69223.1]
  STAUR_3830 [ADO71618.1]
  STAUR_4769 [ADO72548.1]
  STAUR_5009 [ADO72787.1]
  STAUR_5330 [ADO73101.1]
  STAUR_5401 [ADO73171.1]
  STAUR_3808 [ADO71596.1]
  STAUR_4760 [ADO72539.1]
GH23+CBM50+CBM50+CBM50
  STAUR_6356 [ADO74113.1]
GH25
  STAUR_2210 [ADO70014.1]
GH26
  STAUR_0158 [ADO67967.1]
  STAUR_7274 [ADO75030.1]
GH30
  STIAU_2635 [EAU67098.1]
GH30+CBM13
  STAUR_3866 [ADO71654.1]
GH30+CBM6+CBM61
  STAUR_1534 [ADO69338.1]
GH30+CBM61
  STAUR_3860 [ADO71648.1]
GH31
  STAUR_5319 [ADO73090.1]
  STAUR_5928 [ADO73689.1]
  STAUR_8292 [ADO76046.1]
  STAUR_7117 (CtsZ) [ADO74873.1]
GH32+CBM66+CBM66
  STAUR_0262 (SacC) [ADO68071.1]
GH37
  STAUR_8197 [ADO75952.1]
GH43
  STAUR_2025 [ADO69829.1]
  STAUR_4421 [ADO72201.1]
  STAUR_0142 (fragment) [ADO67951.1]
  STAUR_0691 (fragment) [ADO68495.1]
  STAUR_0692 (fragment) [ADO68496.1]
  STAUR_6812 (fragment) [ADO74569.1]
  STAUR_7631 [ADO75386.1]
GH43+CBM42
  α-L-arabinofuranosidase (weak activity) (STAUR_1358) [ADO69162.1]
  STAUR_1359 [ADO69163.1]
GH43+CBM6
  STAUR_6133 [ADO73890.1]
GH43+CBM66
  STAUR_6132 [ADO73889.1]
GH43+CBM91
  STAUR_4422 [ADO72202.1]
GH44
  STAUR_7877 [ADO75632.1]
GH46
  STAUR_1941 [ADO69745.1]
GH55
  STAUR_5353 [ADO73124.1]
GH55+CBM32
  laminarin-degrading enzyme (STAUR_2771) [ADO70569.1]
GH55+CBM56
  STAUR_2132 [ADO69936.1]
GH57
  STAUR_5116 [ADO72888.1]
GH65
  STAUR_1867 [ADO69671.1]
GH76
  STAUR_0524 [ADO68328.1]
  STAUR_2211 [ADO70015.1]
GH77
  STAUR_7228 [ADO74984.1]
  STAUR_1372 (MalQ) [ADO69176.1]
  STAUR_7842 [ADO75597.1]
GH78
  STAUR_7186 [ADO74942.1]
GH87
  STAUR_8265 [ADO76020.1]
  STAUR_1346 [ADO69150.1]
  STAUR_5224 (fragment) [ADO72996.1]
GH88
  STAUR_3540 [ADO71330.1]
  STAUR_3603 [ADO71393.1]
GH92
  STAUR_0663 [ADO68467.1]
  STAUR_4757 [ADO72536.1]
  STAUR_5331 [ADO73102.1]
  STAUR_0744 (fragment) [ADO68548.1]
GH97+CBM13
  STAUR_1514 (SusB) [ADO69318.1]
GH99+CBM61
  STAUR_3309 [ADO71101.1]
GH102
  STAUR_2293 [ADO70097.1]
GH114
  STAUR_3675 [ADO71463.1]
GH119+CBM25+CBM25+CBM20
  STIAU_0660 [ZP_01465524.1]
GH128+CBM32
  STIAU_5071 [EAU68089.1]
GH142+CBM66+CBM35
  STIAU_8038 [EAU69263.1]
  STAUR_6651 [ADO74408.1]
GH166
  STAUR_3673 (fragment) [ADO71461.1]
GH171
  STAUR_4654 [ADO72434.1]
GH183+CBMnc+CBMnc
  STAUR_2023 [ADO69827.1]
GH186
  STAUR_3575 (MdoG) [ADO71365.1]
GHnc
  STAUR_1048 [ADO68852.1]
  STAUR_5713 [ADO73475.1]
  STAUR_0130 [ADO67939.1]
  STAUR_3372 [ADO71164.1]
GT1
  STAUR_2175 [ADO69979.1]
  STAUR_8300 [ADO76054.1]
  STAUR_4277 [ADO72057.1]
GT2
  STAUR_3994 [ADO71782.1]
  STAUR_1592 [ADO69396.1]
  STAUR_1593 [ADO69397.1]
  STAUR_3573 (MdoH) [ADO71363.1]
  STAUR_5569 [ADO73334.1]
  STAUR_6074 [ADO73833.1]
  STAUR_6647 [ADO74404.1]
  STAUR_7881 [ADO75636.1]
  STAUR_1098 [ADO68902.1]
  STAUR_2711 [ADO70509.1]
  STAUR_3544 [ADO71334.1]
  STAUR_3546 [ADO71336.1]
  STAUR_4010 [ADO71797.1]
  STAUR_6405 [ADO74162.1]
  STAUR_6642 [ADO74399.1]
  STAUR_6977 (fragment) [ADO74733.1]
  STAUR_7582 [ADO75337.1]
  STAUR_7878 [ADO75633.1]
GT2+GT2+GT4
  STAUR_3297 [ADO71089.1]
GT4
  STAUR_0612 [ADO68416.1]
  STAUR_0614 [ADO68418.1]
  STAUR_1595 [ADO69399.1]
  STAUR_3302 [ADO71094.1]
  STAUR_3548 [ADO71338.1]
  STAUR_3669 [ADO71457.1]
  STAUR_4203 [ADO71985.1]
  STAUR_5059 [ADO72831.1]
  STAUR_5178 [ADO72950.1]
  STAUR_5563 [ADO73328.1]
  STAUR_6923 [ADO74679.1]
  STAUR_6925 [ADO74681.1]
  STAUR_6926 [ADO74682.1]
  STAUR_6971 [ADO74727.1]
  STAUR_6973 [ADO74729.1]
  STAUR_8243 [ADO75998.1]
  STAUR_0613 [ADO68417.1]
  STAUR_1892 [ADO69696.1]
  STAUR_3699 [ADO71487.1]
  STAUR_4274 [ADO72054.1]
  STAUR_5118 [ADO72890.1]
  STAUR_5179 [ADO72951.1]
  STAUR_5562 [ADO73327.1]
  STAUR_6974 [ADO74730.1]
  STAUR_7889 [ADO75644.1]
GT4+GT4
  STAUR_6037 [ADO73796.1]
GT5
  STAUR_1931 (GlgA) [ADO69735.1]
GT9
  STAUR_5558 [ADO73323.1]
GT19
  STAUR_5568 [ADO73333.1]
GT20
  STAUR_1824 (OtsaB) [ADO69628.1]
  STAUR_3137 [ADO70929.1]
GT21
  STAUR_5634 [ADO73399.1]
GT26
  STAUR_7856 [ADO75611.1]
GT28
  STAUR_6262 (MurG) [ADO74019.1]
GT30
  STAUR_5564 (KdtA) [ADO73329.1]
GT35
  STAUR_6503 (GlgP) [ADO74260.1]
GT51
  STAUR_5933 [ADO73694.1]
  STAUR_6576 [ADO74333.1]
  STAUR_3011 [ADO70803.1]
  STAUR_6742 [ADO74499.1]
GT83
  STAUR_6247 [ADO74004.1]
GT119
  STAUR_3382 [ADO71174.1]
  STAUR_6263 [ADO74020.1]
GT121
  STAUR_5060 [ADO72832.1]
GTnc
  STAUR_3700 [ADO71488.1]
  STAUR_6639 [ADO74396.1]
  STAUR_6922 [ADO74678.1]
PL20
  STIAU_2222 [EAU63955.1]
  STAUR_2131 [ADO69935.1]
PLnc
  STAUR_0989 (fragment) [ADO68793.1]
  STAUR_3425 (fragment) [ADO71215.1]
  STAUR_3789 [ADO71577.1]
  STAUR_4941 [ADO72719.1]
  STAUR_5043 [ADO72815.1]
CE1
  STAUR_0730 [ADO68534.1]
CE2
  STAUR_7625 [ADO75380.1]
CE3
  STAUR_1838 [ADO69642.1]
  STAUR_3246 [ADO71038.1]
CE9
  STAUR_5308 (NagA) [ADO73079.1]
CE11
  STAUR_5735 (LpxC) [ADO73497.1]
CE13
  STAUR_1842 [ADO69646.1]
CEnc
  STAUR_4640 [ADO72420.1]
  STAUR_5639 [ADO73403.1]
CEnc+CBM42
  STAUR_3819 [ADO71607.1]
AA10
  STAUR_1910 [ADO69714.1]
  STAUR_7927 [ADO75682.1]
  STAUR_2873 (fragment) [ADO70665.1]
CBM2+GH18
  STAUR_6235 [ADO73992.1]
  STAUR_5316 [ADO73087.1]
CBM3
  STAUR_6014 (fragment) [ADO73774.1]
CBM3+GHnc
  STAUR_0610 [ADO68414.1]
CBM4+GH6
  STAUR_7318 [ADO75074.1]
CBM5
  STAUR_5318 [ADO73089.1]
CBM12+GH18
  STAUR_4768 [ADO72547.1]
  STAUR_5317 [ADO73088.1]
  STAUR_5900 [ADO73661.1]
CBM12+GH19
  STAUR_3986 [ADO71774.1]
CBM13
  STAUR_0516 [ADO68320.1]
  STAUR_0521 [ADO68325.1]
  STAUR_0690 [ADO68494.1]
  STAUR_1961 [ADO69765.1]
  STAUR_3355 (fragment) [ADO71147.1]
  STAUR_3428 [ADO71218.1]
  STAUR_4279 (MerU) [ADO72059.1]
  STAUR_5758 [ADO73520.1]
  STAUR_5801 [ADO73563.1]
  STAUR_8060 [ADO75815.1]
  STAUR_8233 [ADO75988.1]
CBM13+GH19
  STAUR_4003 [ADO71790.1]
CBM25+CBM25+GH13
  STAUR_2905 [ADO70697.1]
CBM32
  STAUR_1040 [ADO68844.1]
  STAUR_1413 [ADO69217.1]
  STAUR_2375 [ADO70179.1]
  STAUR_6631 [ADO74388.1]
CBM32+CBM32+CBM32+GH81
  STAUR_7281 [ADO75037.1]
CBM32+CBM32+GH3+CBM32
  STAUR_4376 [ADO72156.1]
CBM32+CBM32+GH87
  STAUR_1520 [ADO69324.1]
CBM32+CBM35+GH87
  STAUR_0436 [ADO68245.1]
CBM32+CBM6
  STAUR_5741 [ADO73503.1]
CBM32+GH92
  STAUR_7636 [ADO75391.1]
CBM32+PL7
  STAUR_7643 [ADO75398.1]
CBM35+CBM35+CBM35+GH87
  STAUR_3979 [ADO71767.1]
CBM42
  STAUR_4895 (AbfB) [ADO72673.1]
CBM42+GH76
  α-glucosidase activity on pNP-α-D-maltopyranoside (STAUR_0381) [ADO68190.1]
CBM44
  STAUR_2191 [ADO69995.1]
CBM48+GH13
  STAUR_3656 [ADO71444.1]
  STAUR_6084 [ADO73843.1]
  STAUR_7135 [ADO74891.1]
  STAUR_7824 (TreZ) [ADO75579.1]
  STAUR_8000 [ADO75755.1]
  STAUR_2309 [ADO70113.1]
  STAUR_4168 [ADO71950.1]
CBM50
  STAUR_5110 [ADO72882.1]
  STAUR_2032 [ADO69836.1]
  STAUR_2320 [ADO70124.1]
  STAUR_4805 [ADO72583.1]
CBM50+CBM50+CBM50+GH19
  STAUR_6728 [ADO74485.1]
CBM50+GH73
  STAUR_0390 [ADO68199.1]
CBM56
  STAUR_6218 [ADO73975.1]
CBM56+GH16
  STAUR_1175 [ADO68979.1]
CBM84
  STAUR_6650 [ADO74407.1]
CBM92+GH16
  STAUR_1723 [ADO69527.1]
CBM96+PL31
  STAUR_1665 [ADO69469.1]
CBMnc
  STAUR_3356 [ADO71148.1]
  STAUR_7914 [ADO75669.1]
CBMnc+CBMnc
  STAUR_5074 [ADO72846.1]

This is Stigmatella aurantiaca DW4/3-1.